Cell cycle organisation > cytokinesis > preprophase microtubule organization > microtubule-based motor protein (Kinesin-14)
Triticum turgidum, MapMan bin assignment (PLAZA 5.0)

Identifier: 13.4.1.6
Parent bin: Cell cycle organisation > cytokinesis > preprophase microtubule organization

Genes assigned to this bin (4):
TRITD2Bv1G162100 TRITD2Bv1G227540 TRITD2Av1G198660 TRITD2Av1G264750
